homocysteine and cysteine interconversion

Organism: Zea mays
Source: MaizeCyc Gramene table (computationally predicted pathway/genome database)

Reaction steps:
1. L-homocysteine + L-serine <=> H2O + L-cystathionine (EC 4.2.1.22; CYSTATHIONINE-BETA-SYNTHASE-RXN)
   enzyme: Cysteine synthase, encoded by GBWI-85147, GBWI-78880
   enzyme: Threonine synthase, encoded by GBWI-64826, GBWI-64828, GBWI-87215, GBWI-82949, GBWI-82950
   follows step 4
2. L-cystathionine + H2O => L-cysteine + 2-oxobutanoate + ammonium (EC 4.4.1.1; RXN-15130)
   no enzyme is linked to this step in the database
3. O-succinyl-L-homoserine + L-cysteine <=> L-cystathionine + succinate + H+ (EC 2.5.1.48; O-SUCCHOMOSERLYASE-RXN)
   no enzyme is linked to this step in the database
   follows step 1
4. L-cystathionine + H2O => L-homocysteine + pyruvate + ammonium (EC 4.4.1.13; CYSTATHIONINE-BETA-LYASE-RXN)
   enzyme: Methionine gamma-lyase, encoded by GBWI-65159, GBWI-86162
   enzyme: Tyrosine transaminase, encoded by GBWI-72399, GBWI-67073, GBWI-72269, GBWI-81661
   enzyme: Cystathionine beta-lyase, encoded by GBWI-51439
   follows step 1

Genes (14): GBWI-85147, GBWI-64826, GBWI-78880, GBWI-64828, GBWI-87215, GBWI-82949, GBWI-82950, GBWI-65159, GBWI-72399, GBWI-51439, GBWI-67073, GBWI-72269, GBWI-81661, GBWI-86162

Identifier: PWY-801
Synonyms: transsulfuration pathway
Pathway class: Metabolite Interconversion
Linked pathways: L-homocysteine -> L-homocysteine biosynthesis
Evidence in the reference record: computational

Summary (from the reference record of this pathway):
Transsulfuration pathways consist of reactions that allow the interconversion of L-homocysteine and L-cysteine via the intermediary formation of L-cystathionine. In enteric bacteria transsulfuration only occurs from L-cysteine to L-homocysteine. In mammalian cells it only occurs in the opposite direction, from L-homocysteine to L-cysteine. In Saccharomyces cerevisiae, plants, and some archaebacteria both transsulfuration routes exist, catalyzed by two different sets of enzymes [PMID 9409150].
